A KEGG organism pathway
Organism: Microbacterium aurugineum (Prokaryotes > Bacteria > Actinomycetota > Microbacterium)
The steps and any description are KEGG's general ones. This genome's genes are matched to them by orthology.

## Reaction sequence 1
Step 1: L-Aspartate => 4-Phospho-L-aspartate. ATP + L-Aspartate <=> ADP + 4-Phospho-L-aspartate (R00480, EC 2.7.2.4). Catalysed by aspartate kinase: KV397_04120.
Step 2: 4-Phospho-L-aspartate => L-Aspartate 4-semialdehyde. L-Aspartate 4-semialdehyde + Orthophosphate + NADP+ <=> 4-Phospho-L-aspartate + NADPH + H+ (R02291, EC 1.2.1.11). Catalysed by aspartate-semialdehyde dehydrogenase: KV397_04125.
Step 3: L-Aspartate 4-semialdehyde => (2S,4S)-4-Hydroxy-2,3,4,5-tetrahydrodipicolinate. L-Aspartate 4-semialdehyde + Pyruvate <=> (2S,4S)-4-Hydroxy-2,3,4,5-tetrahydrodipicolinate + H2O (R10147, EC 4.3.3.7). Catalysed by 4-hydroxy-tetrahydrodipicolinate synthase: KV397_00215, KV397_01010, dapA (KV397_09355).
Step 4: (2S,4S)-4-Hydroxy-2,3,4,5-tetrahydrodipicolinate => 2,3,4,5-Tetrahydrodipicolinate. 2,3,4,5-Tetrahydrodipicolinate + NAD+ + H2O <=> (2S,4S)-4-Hydroxy-2,3,4,5-tetrahydrodipicolinate + NADH + H+ (R04198, EC 1.17.1.8). Catalysed by 4-hydroxy-tetrahydrodipicolinate reductase: dapB (KV397_09395). Alternatively: 2,3,4,5-Tetrahydrodipicolinate + NADP+ + H2O <=> (2S,4S)-4-Hydroxy-2,3,4,5-tetrahydrodipicolinate + NADPH + H+ (R04199, EC 1.17.1.8). Catalysed by 4-hydroxy-tetrahydrodipicolinate reductase: dapB.
Step 5: 2,3,4,5-Tetrahydrodipicolinate => N-Succinyl-2-L-amino-6-oxoheptanedioate. Succinyl-CoA + 2,3,4,5-Tetrahydrodipicolinate + H2O <=> CoA + N-Succinyl-2-L-amino-6-oxoheptanedioate (R04365, EC 2.3.1.117). Catalysed by 2,3,4,5-tetrahydropyridine-2,6-dicarboxylate N-succinyltransferase: dapD (KV397_10790).
Step 6: N-Succinyl-2-L-amino-6-oxoheptanedioate <=> N-Succinyl-LL-2,6-diaminoheptanedioate. N-Succinyl-LL-2,6-diaminoheptanedioate + 2-Oxoglutarate <=> N-Succinyl-2-L-amino-6-oxoheptanedioate + L-Glutamate (R04475, EC 2.6.1.17). Catalysed by acetylornithine/N-succinyldiaminopimelate aminotransferase: KV397_05725; N-succinyldiaminopimelate aminotransferase: KV397_10630.
Step 7: N-Succinyl-LL-2,6-diaminoheptanedioate => LL-2,6-Diaminoheptanedioate. N-Succinyl-LL-2,6-diaminoheptanedioate + H2O <=> Succinate + LL-2,6-Diaminoheptanedioate (R02734, EC 3.5.1.18). Catalysed by succinyl-diaminopimelate desuccinylase: dapE (KV397_10785).
Step 8: LL-2,6-Diaminoheptanedioate <=> meso-2,6-Diaminoheptanedioate (R02735, EC 5.1.1.7). Catalysed by diaminopimelate epimerase: dapF (KV397_09285).
Step 9: meso-2,6-Diaminoheptanedioate => L-Lysine. meso-2,6-Diaminoheptanedioate <=> L-Lysine + CO2 (R00451, EC 4.1.1.20). Catalysed by diaminopimelate decarboxylase: lysA (KV397_09845).

## Further reactions
* 2-Oxoadipate <=> L-2-Aminoadipate. L-2-Aminoadipate + 2-Oxoglutarate <=> 2-Oxoadipate + L-Glutamate (R01939, EC 2.6.1.39). Catalysed by 2-aminoadipate transaminase: KV397_09195.
* meso-2,6-Diaminoheptanedioate => UDP-N-acetylmuramoyl-L-alanyl-gamma-D-glutamyl-meso-2,6-diaminopimelate. ATP + UDP-N-acetylmuramoyl-L-alanyl-D-glutamate + meso-2,6-Diaminoheptanedioate <=> ADP + Orthophosphate + UDP-N-acetylmuramoyl-L-alanyl-gamma-D-glutamyl-meso-2,6-diaminopimelate (R02788, EC 6.3.2.13). Catalysed by UDP-N-acetylmuramoyl-L-alanyl-D-glutamate--2,6-diaminopimelate ligase: KV397_09695.
* UDP-N-acetylmuramoyl-L-alanyl-gamma-D-glutamyl-meso-2,6-diaminopimelate => UDP-N-acetylmuramoyl-L-alanyl-D-glutamyl-6-carboxy-L-lysyl-D-alanyl-D-alanine. ATP + UDP-N-acetylmuramoyl-L-alanyl-gamma-D-glutamyl-meso-2,6-diaminopimelate + D-Alanyl-D-alanine <=> ADP + Orthophosphate + UDP-N-acetylmuramoyl-L-alanyl-D-glutamyl-6-carboxy-L-lysyl-D-alanyl-D-alanine (R04617, EC 6.3.2.10). Catalysed by UDP-N-acetylmuramoyl-tripeptide--D-alanyl-D-alanine ligase: KV397_06245.
* L-Homoserine <=> L-Aspartate 4-semialdehyde. L-Homoserine + NAD+ <=> L-Aspartate 4-semialdehyde + NADH + H+ (R01773, EC 1.1.1.3). Catalysed by homoserine dehydrogenase: KV397_09840.
* L-Homoserine <=> L-Aspartate 4-semialdehyde. L-Homoserine + NADP+ <=> L-Aspartate 4-semialdehyde + NADPH + H+ (R01775, EC 1.1.1.3). Catalysed by homoserine dehydrogenase: KV397_09840.

This pathway is Lysine biosynthesis - Microbacterium aurugineum.
KEGG pathway maug00300
Class: Metabolism > Amino acid metabolism

## Modules complete in this genome
* Lysine biosynthesis, succinyl-DAP pathway, aspartate => lysine (M00016)
